O-Antigen nucleotide sugar biosynthesis - Pyrobaculum ferrireducens
KEGG pathway pyr00541
Organism: Pyrobaculum ferrireducens (Prokaryotes > Archaea > Thermoproteota > Pyrobaculum)
Genes are placed on KEGG's reference pathway by orthology. The organism may not use every step.
Class: Metabolism > Glycan biosynthesis and metabolism

[UDP-ManNAcA biosynthesis, UDP-GlcNAc => UDP-ManNAcA (module M01014, complete in this genome)]
1) UDP-N-acetyl-alpha-D-glucosamine <=> UDP-N-acetyl-D-mannosamine (R00420, EC 5.1.3.14). Catalysed by UDP-N-acetylglucosamine 2-epimerase (non-hydrolysing): P186_2004.
2) UDP-N-acetyl-D-mannosamine => UDP-N-acetyl-D-mannosaminouronate. UDP-N-acetyl-D-mannosamine + 2 NAD+ + H2O <=> UDP-N-acetyl-D-mannosaminouronate + 2 NADH + 2 H+ (R03317, EC 1.1.1.336). Catalysed by UDP-N-acetyl-D-mannosaminuronic acid dehydrogenase: P186_2001.

[dTDP-L-Rha biosynthesis, Glc-1P => dTDP-L-Rha (module M00793, partly present)]
1) D-Glucose 1-phosphate => dTDP-glucose. dTTP + D-Glucose 1-phosphate <=> Diphosphate + dTDP-glucose (R02328, EC 2.7.7.24). Catalysed by glucose-1-phosphate thymidylyltransferase: P186_1491, P186_1959.
2) dTDP-glucose => dTDP-4-oxo-6-deoxy-D-glucose. Reaction R06513. No gene is listed for this step.
3) dTDP-4-oxo-6-deoxy-D-glucose <=> dTDP-4-dehydro-beta-L-rhamnose (R06514, EC 5.1.3.13). Catalysed by dTDP-4-dehydrorhamnose 3,5-epimerase: P186_1956.
4) dTDP-4-dehydro-beta-L-rhamnose => dTDP-L-rhamnose. dTDP-L-rhamnose + NADP+ <=> dTDP-4-dehydro-beta-L-rhamnose + NADPH + H+ (R02777, EC 1.1.1.133). Catalysed by dTDP-4-dehydrorhamnose reductase: P186_1957.

[Further reactions]
  D-Mannose 1-phosphate <=> GDP-mannose. GTP + D-Mannose 1-phosphate <=> Diphosphate + GDP-mannose (R00885, EC 2.7.7.13). Catalysed by mannose-1-phosphate guanylyltransferase: P186_0685, P186_2313.

[Modules complete in this genome]
  UDP-ManNAcA biosynthesis, UDP-GlcNAc => UDP-ManNAcA (M01014)
